(R)-pantothenate biosynthesis in Mesobaculum littorinae

Class: Cofactor biosynthesis. Proteins placed by automatic annotation (unreviewed entries).

Sub-pathway: (R)-pantoate from 3-methyl-2-oxobutanoate
Step 1 of 2: 3-methyl-2-oxobutanoate hydroxymethyltransferase (EC 2.1.2.11). Genes: panB (EKE94_12670, A0A438AFM8)
  (6R)-5,10-methylene-5,6,7,8-tetrahydrofolate + 3-methyl-2-oxobutanoate + H2O = 2-dehydropantoate + (6S)-5,6,7,8-tetrahydrofolate [RHEA:11824]

Sub-pathway: (R)-pantothenate from (R)-pantoate and beta-alanine
Step 1 of 1: pantoate--beta-alanine ligase (AMP-forming) (EC 6.3.2.1). Genes: panC (EKE94_12665, A0A438AFC2)
  (R)-pantoate + beta-alanine + ATP = (R)-pantothenate + AMP + diphosphate + H(+) [RHEA:10912]
